RNA processing > RNA modification > mRNA methylation > adenosine N6-methylation > adenosine N6-methyltransferase complex
Asparagus officinalis, MapMan bin assignment (PLAZA 5.0)

Identifier: 16.5.8.1.1
Parent bin: RNA processing > RNA modification > mRNA methylation > adenosine N6-methylation
Child terms with annotated genes: RNA processing > RNA modification > mRNA methylation > adenosine N6-methylation > adenosine N6-methyltransferase complex > component MTA (1); RNA processing > RNA modification > mRNA methylation > adenosine N6-methylation > adenosine N6-methyltransferase complex > component MTB (1); RNA processing > RNA modification > mRNA methylation > adenosine N6-methylation > adenosine N6-methyltransferase complex > regulatory component FIP37 (1); RNA processing > RNA modification > mRNA methylation > adenosine N6-methylation > adenosine N6-methyltransferase complex > regulatory component VIR (1)

RNA processing > RNA modification > mRNA methylation > adenosine N6-methylation > adenosine N6-methyltransferase complex > component MTA (1):
evm.TU.AsparagusV1_04.3401.V1.1

RNA processing > RNA modification > mRNA methylation > adenosine N6-methylation > adenosine N6-methyltransferase complex > component MTB (1):
- evm.TU.AsparagusV1_01.282.V1.1

RNA processing > RNA modification > mRNA methylation > adenosine N6-methylation > adenosine N6-methyltransferase complex > regulatory component FIP37 (1):
evm.TU.AsparagusV1_01.2730.V1.1

RNA processing > RNA modification > mRNA methylation > adenosine N6-methylation > adenosine N6-methyltransferase complex > regulatory component VIR (1):
evm.TU.AsparagusV1_05.2218.V1.1
